Root structure development

Organism: Leersia perrieri
Source: Plant Reactome R-LPE-9640032; GO: root development (GO:0048364)

Inferred computationally, by protein orthology, from the curated rice pathway; names of forms and residue numbers follow that pathway's proteins.

Part of: Vegetative structure development
Contains the pathways:
- Development of root hair
- Primary root development
- Crown root development
- Lateral root development
- Root elongation

Participating genes (sub-pathways included) (36): GATB, LPERR01G07680, LPERR01G26040, LPERR01G26810, LPERR01G30700, LPERR01G31270, LPERR01G32410, LPERR01G34850, LPERR01G35000, LPERR01G35040, LPERR01G36600, LPERR02G01390, LPERR02G10090, LPERR02G12350, LPERR02G16120, LPERR02G16800, LPERR02G28990, LPERR03G11650, LPERR03G12490, LPERR03G12800, LPERR03G21510, LPERR03G22160, LPERR04G14000, LPERR05G03210, LPERR05G11930, LPERR05G23590, LPERR06G00480, LPERR06G03380, LPERR06G04830, LPERR06G05380, LPERR07G06090, LPERR07G12740, LPERR08G03300, LPERR09G10810, LPERR10G06540, LPERR10G15560